One subsystem of Path2Models BMID000000142098, a genome-scale metabolic model of Mycobacterium liflandii (strain 128FXT): 18 reactions and 21 genes.
The model assigns no subsystems; reactions are grouped by the KEGG pathway of their KEGG reaction, so a group may be only a fragment of its pathway. Arrows are two-way because the pipeline did not curate directions.

- H(+) + CMP + 3-sn-phosphatidyl-L-serine ⇌ a CDP-diacylglycerol + L-serine in the intracellular. CDP-diacylglycerol:L-serine 3-phosphatidyltransferase (EC 2.7.8.8), encoded by MULP_00756. KEGG R01800.
- H(+) + diphosphate(3-) + a CDP-diacylglycerol ⇌ H(+) + a 1,2-diacylglycerol-3-phosphate + CTP(3-) in the intracellular. CTP:phosphatidate cytidyltransferase (EC 2.7.7.41), encoded by MULP_01987. KEGG R01799.
- a 1,2-diacylglycerol-3-phosphate + CoA ⇌ 1-acyl-sn-glycerol 3-phosphate + acyl-CoA in the intracellular. acyl-CoA:1-acyl-sn-glycerol-3-phosphate 2-O-acyltransferase (EC 2.3.1.51), encoded by MULP_03455. KEGG R02241.
- CoA + 1-acyl-sn-glycerol 3-phosphate ⇌ acyl-CoA + sn-glycerol 3-phosphate(2-) in the intracellular. acyl-CoA:sn-glycerol-3-phosphate 1-O-acyltransferase (EC 2.3.1.15), encoded by MULP_04074. KEGG R00851.
- H2O + sn-glycerol 3-phosphate(2-) ⇌ H(+) + 1,2-diacyl-sn-glycerol + sn-glycerol 3-phosphate(2-) in the intracellular. Phosphatidylglycerol cholinephosphohydrolase (EC 3.1.4.3), encoded by MULP_03825 or MULP_03907 or MULP_04061 or MULP_04944. KEGG R02027.
- H(+) + choline phosphate + 1,2-diacyl-sn-glycerol ⇌ a 1,2-diacyl-sn-glycero-3-phosphocholine + H2O in the intracellular. Phosphatidylcholine cholinephosphohydrolase (EC 3.1.4.3), encoded by MULP_03825 or MULP_03907 or MULP_04061 or MULP_04944. KEGG R01312.
- H2O + sn-glycero-3-phosphoethanolamine zwitterion ⇌ phosphoethanolamine + 1,2-diacyl-sn-glycerol in the intracellular. Phosphatidylethanolamine ethanolaminephosphohydrolase (EC 3.1.4.3), encoded by MULP_03825 or MULP_03907 or MULP_04061 or MULP_04944. KEGG R02052.
- H(+) + a diacylglycerolhomoserine + 5'-S-methyl-5'-thioadenosine ⇌ S-adenosyl-L-methionine + 1,2-diacyl-sn-glycerol in the intracellular. S-adenosyl-L-methionine:1,2-diacyl-sn-glycerol 3-amino-3-carboxypropyltransferase, encoded by MULP_04660. KEGG R09072.
- H2O + sn-glycero-3-phosphoethanolamine zwitterion ⇌ H(+) + ethanolamine + sn-glycerol 3-phosphate(2-) in the intracellular. sn-Glycero-3-phosphoethanolamine glycerophosphohydrolase (EC 3.1.4.2, 3.1.4.46), encoded by MULP_00495 or MULP_05673. KEGG R01470.
- NH4(+) + acetaldehyde ⇌ ethanolamine in the intracellular. ethanolamine ammonia-lyase (acetaldehyde-forming) (EC 4.3.1.7), encoded by MULP_00654 or MULP_00655. KEGG R00749.
- ethanolamine + 3-sn-phosphatidyl-L-serine ⇌ sn-glycero-3-phosphoethanolamine zwitterion + L-serine in the intracellular. L-1-phosphatidylethanolamine:L-serine phosphatidyltransferase (EC 2.7.8.29), encoded by MULP_00757. KEGG R07376.
- H(+) + 3-sn-phosphatidyl-L-serine ⇌ CO(2) + sn-glycero-3-phosphoethanolamine zwitterion in the intracellular. Phsophatidyl-L-serine carboxy-lyase (EC 4.1.1.65), encoded by MULP_00757. KEGG R02055.
- H(+) + NADH(2-) + glycerone phosphate ⇌ sn-glycerol 3-phosphate(2-) + NAD(+) in the intracellular. sn-Glycerol-3-phosphate:NAD+ 2-oxidoreductase (EC 1.1.1.261, 1.1.1.8, 1.1.1.94), encoded by MULP_00944 or MULP_01888. KEGG R00842.
- H(+) + NADPH + glycerone phosphate ⇌ NADP(+) + sn-glycerol 3-phosphate(2-) in the intracellular. sn-Glycerol-3-phosphate:NADP+ 2-oxidoreductase (EC 1.1.1.261, 1.1.1.94), encoded by MULP_00944 or MULP_01888. KEGG R00844.
- H(+) + sn-glycerol 3-phosphate(2-) + FAD ⇌ H(+) + FADH2 + glycerone phosphate in the intracellular. sn-Glycerol-3-phosphate:(acceptor) 2-oxidoreductase (EC 1.1.5.3, 1.1.99.5), encoded by MULP_01380. KEGG R00848.
- H2O + L-alpha-glycerophosphocholine ⇌ H(+) + sn-glycerol 3-phosphate(2-) + choline in the intracellular. sn-Glycero-3-phosphocholine glycerophosphohydrolase (EC 3.1.4.2, 3.1.4.46), encoded by MULP_00495 or MULP_05673. KEGG R01030.
- H(+) + CMP + 3-(3-sn-phosphatidyl)-sn-glycerol 1-phosphate ⇌ a CDP-diacylglycerol + sn-glycerol 3-phosphate(2-) in the intracellular. CDP-diacylglycerol:sn-glycerol-3-phosphate 3-phosphatidyltransferase (EC 2.7.8.5), encoded by MULP_02135 or MULP_02447 or MULP_03063. KEGG R01801.
- H2O + a CDP-diacylglycerol ⇌ 2 H(+) + a 1,2-diacylglycerol-3-phosphate + CMP in the intracellular. CDP-diacylglycerol phosphatidylhydrolase (EC 3.6.1.26), encoded by MULP_03712. KEGG R01797.

Genes: MULP_00756, MULP_03455, MULP_04074, MULP_03825, MULP_03907, MULP_04061, MULP_04944, MULP_00495, MULP_05673, MULP_00944, MULP_01888, MULP_01380, MULP_00654, MULP_00655, MULP_01987, MULP_00757, MULP_03712, MULP_02135, MULP_02447, MULP_03063, MULP_04660

Subsystem: Glycerophospholipid metabolism